A KEGG organism pathway
Organism: Sulfuriferula plumbiphila (Prokaryotes > Bacteria > Betaproteobacteria > Sulfuriferula)
The steps and any description are KEGG's general ones. This genome's genes are matched to them by orthology.

## Reaction sequence 1 (genes listed for only part of it)
(1) GTP => 2,5-Diamino-6-(5-phospho-D-ribosylamino)pyrimidin-4(3H)-one. GTP + 4 H2O <=> Formate + 2,5-Diamino-6-(5-phospho-D-ribosylamino)pyrimidin-4(3H)-one + 2 Orthophosphate (R00425, EC 3.5.4.25). Catalysed by 3,4-dihydroxy 2-butanone 4-phosphate synthase / GTP cyclohydrolase II: ribB (SFPGR_08000).
(2) 2,5-Diamino-6-(5-phospho-D-ribosylamino)pyrimidin-4(3H)-one => 5-Amino-6-(5'-phosphoribosylamino)uracil. 2,5-Diamino-6-(5-phospho-D-ribosylamino)pyrimidin-4(3H)-one + H2O <=> 5-Amino-6-(5'-phosphoribosylamino)uracil + Ammonia (R03459, EC 3.5.4.26). Catalysed by diaminohydroxyphosphoribosylaminopyrimidine deaminase / 5-amino-6-(5-phosphoribosylamino)uracil reductase: ribD (SFPGR_08020).
(3) 5-Amino-6-(5'-phosphoribosylamino)uracil => 5-Amino-6-(5'-phospho-D-ribitylamino)uracil. 5-Amino-6-(5'-phospho-D-ribitylamino)uracil + NADP+ <=> 5-Amino-6-(5'-phosphoribosylamino)uracil + NADPH + H+ (R03458, EC 1.1.1.193). Catalysed by diaminohydroxyphosphoribosylaminopyrimidine deaminase / 5-amino-6-(5-phosphoribosylamino)uracil reductase: ribD.
(4) 5-Amino-6-(5'-phospho-D-ribitylamino)uracil => 5-Amino-6-(1-D-ribitylamino)uracil. Reaction R07280. No gene is listed for this step.
(5) New starting compound: D-Ribulose 5-phosphate => L-3,4-Dihydroxybutan-2-one 4-phosphate. D-Ribulose 5-phosphate <=> L-3,4-Dihydroxybutan-2-one 4-phosphate + Formate (R07281, EC 4.1.99.12). Catalysed by 3,4-dihydroxy 2-butanone 4-phosphate synthase / GTP cyclohydrolase II: ribB.
(6) 5-Amino-6-(1-D-ribitylamino)uracil + L-3,4-Dihydroxybutan-2-one 4-phosphate => 6,7-Dimethyl-8-(D-ribityl)lumazine. 5-Amino-6-(1-D-ribitylamino)uracil + L-3,4-Dihydroxybutan-2-one 4-phosphate <=> 6,7-Dimethyl-8-(D-ribityl)lumazine + 2 H2O + Orthophosphate (R04457, EC 2.5.1.78). Catalysed by 6,7-dimethyl-8-ribityllumazine synthase: ribH (SFPGR_07990).
(7) 6,7-Dimethyl-8-(D-ribityl)lumazine => Riboflavin. 2 6,7-Dimethyl-8-(D-ribityl)lumazine <=> Riboflavin + 5-Amino-6-(1-D-ribitylamino)uracil (R00066, EC 2.5.1.9). Catalysed by riboflavin synthase: ribE (SFPGR_08010).
(8) Riboflavin => FMN. ATP + Riboflavin <=> ADP + FMN (R00549, EC 2.7.1.26). Catalysed by riboflavin kinase / FMN adenylyltransferase: ribF (SFPGR_11180).
(9) FMN => FAD. ATP + FMN <=> Diphosphate + FAD (R00161, EC 2.7.7.2). Catalysed by riboflavin kinase / FMN adenylyltransferase: ribF.

## Further reactions
Reduced FMN => Dimethylbenzimidazole. Reduced FMN + Oxygen <=> Dimethylbenzimidazole + D-Erythrose 4-phosphate + H2O (R09083, EC 1.13.11.79). Catalysed by 5,6-dimethylbenzimidazole synthase: SFPGR_26500.
Dimethylallyl phosphate + Reduced FMN => Prenylated FMNH2. Dimethylallyl phosphate + Reduced FMN <=> Prenylated FMNH2 + Orthophosphate (R11225, EC 2.5.1.129). Catalysed by flavin prenyltransferase: ubiX (SFPGR_30160).

This pathway is Riboflavin metabolism - Sulfuriferula plumbiphila.
KEGG pathway splb00740
Class: Metabolism > Metabolism of cofactors and vitamins
